Pathway: Carbapenem biosynthesis - Oceanobacillus iheyensis
KEGG pathway oih00332
Organism: Oceanobacillus iheyensis (Prokaryotes > Bacteria > Bacilli > Oceanobacillus)
Derived from the reference map by orthology, which does not show that the pathway is active here.
Class: Metabolism > Biosynthesis of other secondary metabolites

[Reactions]
* L-Glutamate => L-Glutamyl 5-phosphate. ATP + L-Glutamate <=> ADP + L-Glutamyl 5-phosphate (R00239, EC 2.7.2.11). Catalysed by glutamate 5-kinase: proB (OB1052).
* L-Glutamyl 5-phosphate => L-Glutamate 5-semialdehyde. L-Glutamate 5-semialdehyde + Orthophosphate + NADP+ <=> L-Glutamyl 5-phosphate + NADPH + H+ (R03313, EC 1.2.1.41). Catalysed by glutamate-5-semialdehyde dehydrogenase: proA (OB1053).
